Organism: Paramixta manurensis. Proteins placed by automatic annotation (unreviewed entries).

Sub-pathway: protoheme from protoporphyrin-IX
Step 1 of 1: protoporphyrin ferrochelatase (EC 4.98.1.1); coproporphyrin ferrochelatase (EC 4.99.1.9). Genes: hemH (PMPD1_1258, A0A6M8ULC8)
  heme b + 2 H(+) = protoporphyrin IX + Fe(2+) [RHEA:22584]
  Fe-coproporphyrin III + 2 H(+) = coproporphyrin III + Fe(2+) [RHEA:49572]

Not placed at a step:
Other members. Genes: PMPD1_4257 (A0A6M8UEH3)

Pathway: protoheme biosynthesis (porphyrin-containing compound metabolism) in Paramixta manurensis.
